# RNA biosynthesis > RNA polymerase II-dependent transcription > transcription initiation > TATA box-binding protein (TBP) regulation > NC2 regulator heterodimer > component alpha

Organism: Petunia axillaris
Source: MapMan bin assignment (PLAZA 5.0)

Genes assigned to this bin (4):
Peaxi162Scf00050g02112, Peaxi162Scf47032g00004, Peaxi162Scf00220g00230, Peaxi162Scf00978g00427

Identifier: 15.3.3.6.1.1
Parent bin: RNA biosynthesis > RNA polymerase II-dependent transcription > transcription initiation > TATA box-binding protein (TBP) regulation > NC2 regulator heterodimer
